Organism: Pantoea latae. Proteins placed by automatic annotation (unreviewed entries).

Sub-pathway: lipid IV(A) from (3R)-3-hydroxytetradecanoyl-[acyl-carrier-protein] and UDP-N-acetyl-alpha-D-glucosamine
Step 1 of 6: acyl-[acyl-carrier-protein]--UDP-N-acetylglucosamine O-acyltransferase (EC 2.3.1.129). Genes: lpxA (B2J69_08910, A0A1V9DK69)
  a (3R)-hydroxyacyl-[ACP] + UDP-N-acetyl-alpha-D-glucosamine = a UDP-3-O-[(3R)-3-hydroxyacyl]-N-acetyl-alpha-D-glucosamine + holo-[ACP] [RHEA:67812]
Step 2 of 6: UDP-3-O-acyl-N-acetylglucosamine deacetylase (EC 3.5.1.108). Genes: lpxC (B2J69_09315, A0A1V9DKG9)
  a UDP-3-O-[(3R)-3-hydroxyacyl]-N-acetyl-alpha-D-glucosamine + H2O = a UDP-3-O-[(3R)-3-hydroxyacyl]-alpha-D-glucosamine + acetate [RHEA:67816]
Step 3 of 6: UDP-3-O-(3-hydroxymyristoyl)glucosamine N-acyltransferase (EC 2.3.1.191). Genes: lpxD (B2J69_08920, A0A1V9DKH6)
  a UDP-3-O-[(3R)-3-hydroxyacyl]-alpha-D-glucosamine + a (3R)-hydroxyacyl-[ACP] = a UDP-2-N,3-O-bis[(3R)-3-hydroxyacyl]-alpha-D-glucosamine + holo-[ACP] + H(+) [RHEA:53836]
  UDP-3-O-[(3R)-3-hydroxytetradecanoyl]-alpha-D-glucosamine + (3R)-hydroxytetradecanoyl-[ACP] = UDP-2-N,3-O-bis[(3R)-3-hydroxytetradecanoyl]-alpha-D-glucosamine + holo-[ACP] + H(+) [RHEA:17817]
Step 4 of 6: UDP-2,3-diacylglucosamine diphosphatase (EC 3.6.1.54). Genes: lpxH (B2J69_11190, A0A1V9DIF5)
  UDP-2-N,3-O-bis[(3R)-3-hydroxytetradecanoyl]-alpha-D-glucosamine + H2O = 2-N,3-O-bis[(3R)-3-hydroxytetradecanoyl]-alpha-D-glucosaminyl 1-phosphate + UMP + 2 H(+) [RHEA:25213]
Step 5 of 6: lipid-A-disaccharide synthase (EC 2.4.1.182). Genes: lpxB (B2J69_08905, A0A1V9DKB9)
  a lipid X + a UDP-2-N,3-O-bis[(3R)-3-hydroxyacyl]-alpha-D-glucosamine = a lipid A disaccharide + UDP + H(+) [RHEA:67828]
  2-N,3-O-bis[(3R)-3-hydroxytetradecanoyl]-alpha-D-glucosaminyl 1-phosphate + UDP-2-N,3-O-bis[(3R)-3-hydroxytetradecanoyl]-alpha-D-glucosamine = lipid A disaccharide (E. coli) + UDP + H(+) [RHEA:22668]
Step 6 of 6: tetraacyldisaccharide 4'-kinase (EC 2.7.1.130). Genes: lpxK (B2J69_02120, A0A1V9DPX7)
  a lipid A disaccharide + ATP = a lipid IVA + ADP + H(+) [RHEA:67840]

Pathway: lipid IV(A) biosynthesis (glycolipid biosynthesis) in Pantoea latae.
